MapMan bin: Nucleotide metabolism > purines > catabolism > urate oxidase (UOX)
Species: Setaria viridis
Database: MapMan bin assignment (PLAZA 5.0)
Identifier: 6.1.5.5
Parent bin: Nucleotide metabolism > purines > catabolism

Genes assigned to this bin (1):
- LOC117858963 (uricase-2)
